phaeogem Halopteris paniculata: PWY-8346
Organism: Halopteris paniculata
3 reactions and 8 genes.

- 4-aminobutanoate + 2-oxoglutarate <-> L-glutamate + succinate semialdehyde in the cytosol. 4-Aminobutanoate:2-oxoglutarate aminotransferase, encoded by H_paniculata_contig26323_7190_1.
- succinate semialdehyde + H2O + NAD+ -> succinate + NADH + 2 H+ in the cytosol. Succinate-semialdehyde:NAD+ oxidoreductase, encoded by H_paniculata_contig5894_13515_1.
- 2-oxoglutarate + L-glutamine + 2 a reduced ferredoxin [iron-sulfur] cluster + 2 H+ -> 2 L-glutamate + 2 an oxidized ferredoxin [iron-sulfur] cluster in the cytosol. L-glutamate:ferredoxin oxidoreductase (transaminating), encoded by (H_paniculata_contig3100_8385_1 and H_paniculata_contig15726_3323_1) or (H_paniculata_contig69_14824_1) or (H_paniculata_contig5547_13038_1 and H_paniculata_contig3117_8428_1) or (H_paniculata_contig5547_13039_1 and H_paniculata_contig69_14824_1) or (H_paniculata_contig5547_13038_1) or (H_paniculata_contig3100_8385_1).

Genes: H_paniculata_contig26323_7190_1, H_paniculata_contig3100_8385_1, H_paniculata_contig15726_3323_1, H_paniculata_contig69_14824_1, H_paniculata_contig5547_13038_1, H_paniculata_contig3117_8428_1, H_paniculata_contig5547_13039_1, H_paniculata_contig5894_13515_1